Glycolysis in Bursaphelenchus xylophilus

Class: Carbohydrate degradation. Proteins placed by automatic annotation (unreviewed entries).

Sub-pathway: D-glyceraldehyde 3-phosphate and glycerone phosphate from D-glucose
Step 1 of 4: hexokinase (EC 2.7.1.1); glucokinase (EC 2.7.1.2). Genes: BXYJ_LOCUS8690 (A0A7I8WSA6)
  D-glucose + ATP = D-glucose 6-phosphate + ADP + H(+) [RHEA:17825]
  a D-hexose + ATP = a D-hexose 6-phosphate + ADP + H(+) [RHEA:22740]
  D-fructose + ATP = D-fructose 6-phosphate + ADP + H(+) [RHEA:16125]
Step 1 of 4: hexokinase (EC 2.7.1.1); glucokinase (EC 2.7.1.2); mannokinase (EC 2.7.1.7). Genes: BXYJ_LOCUS1572 (A0A1I7S7E9)
  D-glucose + ATP = D-glucose 6-phosphate + ADP + H(+) [RHEA:17825]
  a D-hexose + ATP = a D-hexose 6-phosphate + ADP + H(+) [RHEA:22740]
  D-fructose + ATP = D-fructose 6-phosphate + ADP + H(+) [RHEA:16125]
  D-mannose + ATP = D-mannose 6-phosphate + ADP + H(+) [RHEA:11028]
Step 2 of 4: glucose-6-phosphate isomerase (EC 5.3.1.9). Genes: pgi (BXYJ_LOCUS2085, A0A7I8XNW9)
  alpha-D-glucose 6-phosphate = beta-D-fructose 6-phosphate [RHEA:11816]
Step 3 of 4: 6-phosphofructokinase (EC 2.7.1.11). Genes: BXYJ_LOCUS14157 (A0A1I7SLJ8)
  beta-D-fructose 6-phosphate + ATP = beta-D-fructose 1,6-bisphosphate + ADP + H(+) [RHEA:16109]
Step 4 of 4: fructose-bisphosphate aldolase (EC 4.1.2.13). Genes: D1MBS1, BXYJ_LOCUS3591 (A0A1I7RW56), BXYJ_LOCUS2382 (A0A1I7S0V7), BXYJ_LOCUS7598 (A0A811L4R3)
  beta-D-fructose 1,6-bisphosphate = D-glyceraldehyde 3-phosphate + dihydroxyacetone phosphate [RHEA:14729]

Sub-pathway: D-glyceraldehyde 3-phosphate from glycerone phosphate
Step 1 of 1: triose-phosphate isomerase (EC 5.3.1.1). Genes: BXYJ_LOCUS4384 (A0A7I8WWB2)
  D-glyceraldehyde 3-phosphate = dihydroxyacetone phosphate [RHEA:18585]

Sub-pathway: pyruvate from D-glyceraldehyde 3-phosphate
Step 1 of 5: glyceraldehyde-3-phosphate dehydrogenase (phosphorylating) (EC 1.2.1.12); glyceraldehyde-3-phosphate dehydrogenase (NAD(P)(+)) (phosphorylating) (EC 1.2.1.59). Genes: BXYJ_LOCUS5436 (A0A7I8WZG8)
  D-glyceraldehyde 3-phosphate + phosphate + NAD(+) = (2R)-3-phospho-glyceroyl phosphate + NADH + H(+) [RHEA:10300]
Step 2 of 5: phosphoglycerate kinase (EC 2.7.2.3). Genes: BXYJ_LOCUS14270 (A0A7I8X0C7)
  (2R)-3-phosphoglycerate + ATP = (2R)-3-phospho-glyceroyl phosphate + ADP [RHEA:14801]
Step 3 of 5: phosphoglycerate mutase (2,3-diphosphoglycerate-dependent) (EC 5.4.2.11); phosphoglycerate mutase (2,3-diphosphoglycerate-independent) (EC 5.4.2.12). Genes: BXYJ_LOCUS7403 (A0A1I7SQQ8)
  (2R)-2-phosphoglycerate = (2R)-3-phosphoglycerate [RHEA:15901]
Step 5 of 5: pyruvate kinase (EC 2.7.1.40). Genes: BXYJ_LOCUS1871 (A0A7I8XLE7)
  pyruvate + ATP = phosphoenolpyruvate + ADP + H(+) [RHEA:18157]

Not placed at a step:
Other members. Genes: BXYJ_LOCUS4105 (A0A1I7SSH8)
